Gut microbiome atlas model msp_0056: Tryptophan metabolism
Organism: unclassified Lachnoclostridium (metagenomic species pangenome msp_0056)
9 reactions.
The model file names no subsystems; reactions are grouped by the subsystem or pathway that their identifiers have in BiGG, VMH, KEGG or MetaCyc, so a group may be only a fragment of its pathway.

1. L-Tryotophan indole-lyase (deaminating) (rxn00473), EC 4.1.99.1
   H2O + L-Tryptophan -> NH3 + Pyruvate + indol  (cytosol)

2. L-Tryptophan:oxygen 2-oxidoreductase(decarboxylating) (rxn00479), EC 1.13.12.3
   O2 + L-Tryptophan -> H2O + CO2 + Indole-3-acetamide  (cytosol)

3. Indole-3-acetamide amidohydrolase (rxn02222), EC 3.5.1.4
   H2O + Indole-3-acetamide -> NH3 + Indoleacetate  (cytosol)

4. 3-Indoleacetonitrile aminohydrolase (rxn02219), EC 3.5.5.1
   2 H2O + 3-Indoleacetonitrile <-> NH3 + Indoleacetate  (cytosol)

5. N-Formylanthranilate amidohydrolase (rxn00729), EC 3.5.1.9
   H2O + Formylanthranilate <-> Formate + H+ + Anthranilate  (cytosol)

6. N-Formyl-L-kynurenine amidohydrolase (rxn01437), EC 3.5.1.9
   H2O + N-Formylkynurenine <-> Formate + H+ + L-Kynurenine  (cytosol)

7. Aryl-formylamine amidohydrolase (rxn03362), EC 3.5.1.9
   H2O + 5-Hydroxy-N-formylkynurenine <-> Formate + H+ + 5-Hydroxykynurenine  (cytosol)

8. Indole-3-acetaldehyde:NAD+ oxidoreductase (rxn01937), EC 1.2.1.3
   H2O + NAD + Indoleacetaldehyde -> NADH + 2 H+ + Indoleacetate  (cytosol)

9. 5-Hydroxyindoleacetaldehyde:NAD+ oxidoreductase (rxn03354), EC 1.2.1.3
   H2O + NAD + 5-Hydroxyindoleacetaldehyde -> NADH + 2 H+ + 5-Hydroxyindoleacetate  (cytosol)